One subsystem of AGORA2 Eggerthella lenta AB8n2, a genome-scale metabolic model of Eggerthella lenta AB8n2, version 2.01: 3 reactions and 10 genes.

- NG,NG-Dimethyl-L-arginine + Water ⇌ L-citrulline + Dimethylamine in the cytosol. NG,NG-Dimethyl-L-arginine dimethylamidohydrolase (EC 3.5.3.18), encoded by Eggerthella_lenta_AB8n2.CDS.665_CDS or Eggerthella_lenta_AB8n2.CDS.1147_CDS or Eggerthella_lenta_AB8n2.CDS.665 or Eggerthella_lenta_AB8n2.CDS.1147.
- ATP + Dephospho-CoA + proton ⇌ Adenine + 2-(5-triphosphoribosyl)-3-dephospho-CoA in the cytosol. triphosphoribosyl-dephospho-CoA synthase, encoded by Eggerthella_lenta_AB8n2.CDS.2153_CDS or Eggerthella_lenta_AB8n2.CDS.1312_CDS or Eggerthella_lenta_AB8n2.CDS.2153 or Eggerthella_lenta_AB8n2.CDS.1312.
- Water + Peptide-L-methionine + Oxidized thioredoxin ⇌ Peptide-L-methionine (R)-S-oxide + Reduced thioredoxin in the cytosol. Peptide-methionine thioredoxin-disulfide S-oxidoreductase, encoded by Eggerthella_lenta_AB8n2.CDS.2889 or Eggerthella_lenta_AB8n2.CDS.2889_CDS.

Genes: Eggerthella_lenta_AB8n2.CDS.665_CDS, Eggerthella_lenta_AB8n2.CDS.1147_CDS, Eggerthella_lenta_AB8n2.CDS.665, Eggerthella_lenta_AB8n2.CDS.1147, Eggerthella_lenta_AB8n2.CDS.2153_CDS, Eggerthella_lenta_AB8n2.CDS.1312_CDS, Eggerthella_lenta_AB8n2.CDS.2153, Eggerthella_lenta_AB8n2.CDS.1312, Eggerthella_lenta_AB8n2.CDS.2889, Eggerthella_lenta_AB8n2.CDS.2889_CDS

Subsystem: Others